Organism: Prevotella nigrescens CC14M. Proteins placed by automatic annotation (unreviewed entries).

Sub-pathway: 2-hydroxy-3-oxobutyl phosphate from D-ribulose 5-phosphate
Step 1 of 1: 3,4-dihydroxy-2-butanone-4-phosphate synthase (EC 4.1.99.12); GTP cyclohydrolase II (EC 3.5.4.25). Genes: ribBA (HMPREF1173_02536, V8CAY8)
  D-ribulose 5-phosphate = (2S)-2-hydroxy-3-oxobutyl phosphate + formate + H(+) [RHEA:18457]
  GTP + 4 H2O = 2,5-diamino-6-hydroxy-4-(5-phosphoribosylamino)-pyrimidine + formate + 2 phosphate + 3 H(+) [RHEA:23704]

Sub-pathway: 5-amino-6-(D-ribitylamino)uracil from GTP
Step 1 of 4: GTP cyclohydrolase II (EC 3.5.4.25). Genes: ribA (HMPREF1173_01164, V8CPX5)
  GTP + 4 H2O = 2,5-diamino-6-hydroxy-4-(5-phosphoribosylamino)-pyrimidine + formate + 2 phosphate + 3 H(+) [RHEA:23704]
Step 2 of 4: diaminohydroxyphosphoribosylaminopyrimidine deaminase (EC 3.5.4.26); 5-amino-6-(5-phosphoribosylamino)uracil reductase (EC 1.1.1.193). Genes: HMPREF1173_01425 (V8CN50)
  2,5-diamino-6-hydroxy-4-(5-phosphoribosylamino)-pyrimidine + H2O + H(+) = 5-amino-6-(5-phospho-D-ribosylamino)uracil + NH4(+) [RHEA:21868]
  5-amino-6-(5-phospho-D-ribitylamino)uracil + NADP(+) = 5-amino-6-(5-phospho-D-ribosylamino)uracil + NADPH + H(+) [RHEA:17845]

Sub-pathway: riboflavin from 2-hydroxy-3-oxobutyl phosphate and 5-amino-6-(D-ribitylamino)uracil
Step 1 of 2: 6,7-dimethyl-8-ribityllumazine synthase (EC 2.5.1.78). Genes: ribH (HMPREF1173_00999, V8CQF0)
  (2S)-2-hydroxy-3-oxobutyl phosphate + 5-amino-6-(D-ribitylamino)uracil = 6,7-dimethyl-8-(1-D-ribityl)lumazine + phosphate + 2 H2O + H(+) [RHEA:26152]

Pathway: riboflavin biosynthesis (cofactor biosynthesis) in Prevotella nigrescens CC14M.
